A KEGG organism pathway
Organism: Aminipila terrae (Prokaryotes > Bacteria > Clostridia > Aminipila)
Genes are placed on KEGG's reference pathway by orthology. The organism may not use every step.

[Reactions]
- 2-Oxo-3-hydroxy-4-phosphobutanoate <=> O-Phospho-4-hydroxy-L-threonine. O-Phospho-4-hydroxy-L-threonine + 2-Oxoglutarate <=> 2-Oxo-3-hydroxy-4-phosphobutanoate + L-Glutamate (R05085, EC 2.6.1.52). Catalysed by phosphoserine aminotransferase: serC (Ami3637_05885).
- D-Ribose 5-phosphate + D-Glyceraldehyde 3-phosphate + L-Glutamine => Pyridoxal phosphate. D-Ribose 5-phosphate + D-Glyceraldehyde 3-phosphate + L-Glutamine <=> Pyridoxal phosphate + L-Glutamate + 3 H2O + Orthophosphate (R10089, EC 4.3.3.6). Catalysed by pyridoxal 5'-phosphate synthase pdxS subunit: pdxS (Ami3637_12725); pyridoxal 5'-phosphate synthase pdxT subunit: pdxT (Ami3637_12730).

The pathway described above: Vitamin B6 metabolism - Aminipila terrae
KEGG pathway amic00750
Class: Metabolism > Metabolism of cofactors and vitamins

[Modules complete in this genome]
- Pyridoxal phosphate biosynthesis, R5P + glyceraldehyde-3P + glutamine => pyridoxal-P (M00916)
